L-lysine degradation via saccharopine pathway in Paenibacillus dendritiformis C454

Class: Amino-acid degradation. Proteins placed by automatic annotation (unreviewed entries).

Sub-pathway: glutaryl-CoA from L-lysine
Step 6 of 6: dihydrolipoyllysine-residue succinyltransferase (EC 2.3.1.61). Genes: PDENDC454_28570 (H3SQ53)
  N(6)-[(R)-dihydrolipoyl]-L-lysyl-[protein] + succinyl-CoA = N(6)-[(R)-S(8)-succinyldihydrolipoyl]-L-lysyl-[protein] + CoA [RHEA:15213]
